# Cellular respiration > oxidative phosphorylation > NADH dehydrogenase complex > module P (proton translocation) > component ND4L/NQO11

Organism: Helianthus annuus
Source: MapMan bin assignment (PLAZA 5.0)

Genes assigned to this bin (3):
- HanXRQChr07g0188981
- HanXRQChr16g0504421
- HanXRQMTg0579141

Identifier: 2.4.1.3.5
Parent bin: Cellular respiration > oxidative phosphorylation > NADH dehydrogenase complex > module P (proton translocation)
